Passive transport by Aquaporins

Organism: Rattus norvegicus
Source: Reactome R-RNO-432047; GO: water transport (GO:0006833)

Inferred computationally, by protein orthology, from the curated human pathway; names of forms and residue numbers follow that pathway's proteins.

PMID: 15924268, 19448080, 17513417, 18566824, 17222168, 16764946, 19096770, 17961083, 18173545, 11773613, 15340377, 19096775, 19096781, 15901243

Part of: Aquaporin-mediated transport

Steps (the source gives no order; links and order are inferred where one step's product is used by another):

Reaction 1: Aquaporins passively transport urea out of cells
Urea [cytosol] → Urea [extracellular region]
Catalysed by: AQP9,10 [plasma membrane], urea channel activity
Where:
  AQP9,10 = any of AQP10 tetramer, AQP9 tetramer
  AQP10 tetramer = complex of 4 AQP10
  AQP9 tetramer = complex of 4 AQP9
PMID: 10564231, 12084581, 11573934, 11027599, 19590626, 18762715
Next: step 2

Reaction 2: Aquaporins passively transport urea into cells
Urea [extracellular region] → Urea [cytosol]
Catalysed by: AQP9,10 [plasma membrane], urea channel activity
PMID: 10564231, 18678926, 12084581, 11573934, 11027599, 19590626, 18762715
Next: step 1

Reaction 3: Aquaporins passively transport glycerol into cells
glycerol [extracellular region] → Glycerol [cytosol]
Catalysed by: AQP3,7,9,10 [plasma membrane], glycerol channel activity
Where:
  AQP3,7,9,10 = any of AQP10 tetramer, AQP3 tetramer, AQP7 tetramer, AQP9 tetramer
  AQP3 tetramer = complex of 4 AQP3
  AQP7 tetramer = complex of 4 AQP7
PMID: 11952783, 10510269, 18678926, 9369468, 16325777, 16596446, 11027599, 10564231, 9405233, 18555844, 12084581, 11573934, 19590626, 18762715
Next: step 4

Reaction 4: Aquaporins passively transport glycerol out of cells
Glycerol [cytosol] → glycerol [extracellular region]
Catalysed by: AQP3,7,9,10 [plasma membrane], glycerol channel activity
PMID: 11952783, 10510269, 18678926, 9369468, 16325777, 16596446, 11027599, 10564231, 9405233, 18555844, 12084581, 11573934, 19590626, 18762715
Next: step 3

Reaction 5: Aquaporins passively transport water out of cells
H2O [cytosol] → H2O [extracellular region]
Catalysed by: AQP0,1,2,3,4,5,7,8,9,10,11,12A [plasma membrane], water channel activity
Where:
  AQP0,1,2,3,4,5,7,8,9,10,11,12A = any of Lens fiber major intrinsic protein (AQP0) tetramer, AQP1 tetramer, p-S256-AQP2 tetramer, AQP3 tetramer, AQP4 tetramer, AQP5 tetramer, AQP7 tetramer, AQP8 tetramer, AQP9 tetramer, AQP10 tetramer, AQP11 tetramer, AQP12A tetramer
  Lens fiber major intrinsic protein (AQP0) tetramer = complex of 4 MIP
  AQP1 tetramer = complex of 4 AQP1
  p-S256-AQP2 tetramer = complex of 4 phospho-Aqp2
  phospho-Aqp2: with O-phospho-L-serine at 256
  AQP4 tetramer = complex of 4 AQP4
  AQP5 tetramer = complex of 4 AQP5
  AQP8 tetramer = complex of 4 AQP8
  AQP11 tetramer = complex of 4 AQP11
  AQP12A tetramer = complex of 4 AQP12A
PMID: 15948717, 8140421, 21251984, 18511455, 16325777, 8621489, 10564231, 14592814, 15703994, 11532455, 14514735, 19144687, 11034202, 19590626, 11952783, 9369468, 18768791, 18501347, 16596446, 11027599, 1373524, 7510718, 7535000, 11076974, 18555844, 14701836, 12084581, 11573934, 17178220, 9806845, 10510269, 17920625, 1510932, 18678926, 8855281, 11001937, 18202181, 19383790, 19857466, 12801959, 20147624, 18948439, 11231887, 7530250, 3049610, 7678419, 9405233, 17374283, 9829975, 18762715, 19170255

Reaction 6: Aquaporins passively transport water into cells
H2O [extracellular region] → H2O [cytosol]
Catalysed by: AQP0,1,2,3,4,5,7,8,9,10,11,12A [plasma membrane], water channel activity
PMID: 15948717, 8140421, 19574955, 21251984, 18511455, 16325777, 8621489, 10564231, 14592814, 15703994, 11532455, 14514735, 19144687, 11034202, 19590626, 11952783, 23359558, 9369468, 18768791, 18501347, 16596446, 11027599, 1373524, 7510718, 7535000, 11076974, 18555844, 14701836, 12084581, 11573934, 17178220, 9806845, 10510269, 17920625, 1510932, 18678926, 8855281, 11001937, 18202181, 19383790, 19857466, 12801959, 20147624, 18948439, 11231887, 7530250, 3049610, 7678419, 9405233, 17374283, 9829975, 16407156, 18762715, 19170255

Genes (12): Aqp1, Aqp10, Aqp11, Aqp12a, Aqp2, Aqp3, Aqp4, Aqp5, Aqp7, Aqp8, Aqp9, Mip